A KEGG organism pathway
Organism: Salinicoccus halodurans (Prokaryotes > Bacteria > Bacilli > Salinicoccus)
The steps and any description are KEGG's general ones. This genome's genes are matched to them by orthology.

Reaction sequence 1 (genes listed for only part of it)
1) Pyruvate => (R)-2-Methylmalate. Reaction R07399. No gene is listed for this step.
2) (R)-2-Methylmalate <=> 2-Methylmaleate. (R)-2-Methylmalate <=> 2-Methylmaleate + H2O (R03896, EC 4.2.1.35). Catalysed by 3-isopropylmalate/(R)-2-methylmalate dehydratase large subunit: AAT16_05215; 3-isopropylmalate/(R)-2-methylmalate dehydratase small subunit: AAT16_05220.
3) 2-Methylmaleate <=> D-erythro-3-Methylmalate. 2-Methylmaleate + H2O <=> D-erythro-3-Methylmalate (R03898, EC 4.2.1.35). Catalysed by 3-isopropylmalate/(R)-2-methylmalate dehydratase large subunit: AAT16_05215; 3-isopropylmalate/(R)-2-methylmalate dehydratase small subunit: AAT16_05220.
4) D-erythro-3-Methylmalate <=> 2-Oxobutanoate. 2-Oxobutanoate + CO2 + NADH + H+ <=> D-erythro-3-Methylmalate + NAD+ (R00994, EC 1.1.1.85). Catalysed by 3-isopropylmalate dehydrogenase: AAT16_05210.

Further reactions
Pyruvate => (S)-2-Acetolactate. (S)-2-Acetolactate + CO2 <=> 2 Pyruvate (R00226, EC 2.2.1.6). Catalysed by acetolactate synthase I/II/III large subunit: AAT16_05190; acetolactate synthase I/III small subunit: AAT16_05195.
Itaconate <=> Itaconyl-CoA. ATP + Itaconate + CoA <=> ADP + Orthophosphate + Itaconyl-CoA (R02404, EC 6.2.1.5). Catalysed by succinyl-CoA synthetase alpha subunit: AAT16_05785; succinyl-CoA synthetase beta subunit: sucC (AAT16_05780).

This pathway is C5-Branched dibasic acid metabolism - Salinicoccus halodurans.
KEGG pathway shv00660
Class: Metabolism > Carbohydrate metabolism
